MapMan bin: Lipid metabolism > galactolipid and sulfolipid biosynthesis > UDP-sulfoquinovose:DAG sulfoquinovosyltransferase (SQD2)
Species: Beta vulgaris subsp. vulgaris
Database: MapMan bin assignment (MapMan store resource 534)
Identifier: 5.3.7
Parent bin: Lipid metabolism > galactolipid and sulfolipid biosynthesis

Genes assigned to this bin (2):
- bv5_112050_ssdj
- bv5_111830_kcms
